Organism: Brachypodium distachyon
Source: MapMan bin assignment (PLAZA 5.0)

Genes assigned to this bin (1):
- LOC100832991 (putative bifunctional dihydrofolate reductase-thymidylate synthase)

MapMan bin: Nucleotide metabolism > deoxynucleotides > biosynthesis > thymidylate synthase
Identifier: 6.3.1.2
Parent bin: Nucleotide metabolism > deoxynucleotides > biosynthesis
